AGORA2 Dysgonomonas gadei ATCC BAA 286: Alanine and aspartate metabolism
Organism: Dysgonomonas gadei ATCC BAA 286
10 reactions and 15 genes.

1. Alanine dehydrogenase (EC 1.4.1.1)
   L-alanine + Water + Nicotinamide adenine dinucleotide ⇌ proton + Nicotinamide adenine dinucleotide - reduced + Ammonium + Pyruvate  (cytosol)
   Genes: g.3127.peg.1023

2. Alanine Racemase, EC 5.1.1.1
   L-alanine ⇌ D-alanine  (cytosol)
   Genes: 742766.3.2622.peg

3. D-alanine--D-alanine ligase (EC 6.3.2.4)
   2 D-alanine + ATP → ADP + D-Alanyl-D-alanine + proton + hydrogenphosphate  (cytosol)

4. Argininosuccinate Lyase, EC 4.3.2.1
   N(omega)-(L-Arginino)succinate ⇌ L-arginine + Fumarate  (cytosol)
   Genes: 742766.3.1312_25.peg or 742766.3.2983_26.peg

5. Argininosuccinate Synthase, EC 6.3.4.5
   L-aspartate + ATP + L-citrulline → AMP + N(omega)-(L-Arginino)succinate + proton + Diphosphate  (cytosol)
   Genes: 742766.3.2120_23.peg

6. Asparagine Synthase (Glutamine-Hydrolysing), EC 6.3.5.4
   L-aspartate + ATP + L-glutamine + Water → AMP + L-asparagine + L-glutamate + proton + Diphosphate  (cytosol)
   Genes: 742766.3.1001_11.peg

7. L-Asparagine Amidohydrolase / Cyanoamino Acid Metabolism / Nitrogen Metabolism Ec:3.5.1.1 Ec:3.5.1.38
   L-asparagine + Water → L-aspartate + Ammonium  (cytosol)
   Genes: 742766.3.4145_15.peg

8. asparagine synthetase, EC 6.3.1.1
   L-aspartate + ATP + Ammonium → AMP + L-asparagine + proton + Diphosphate  (cytosol)
   Genes: 742766.3.1355.peg

9. L-aspartase, EC 4.3.1.1
   L-aspartate → Fumarate + Ammonium  (cytosol)
   Genes: 742766.3.peg.1132 or 742766.3.peg.3314 or 742766.3.peg.4135

10. Aspartate Transaminase, EC 2.6.1.1
   2-Oxoglutarate + L-aspartate ⇌ L-glutamate + Oxaloacetate  (cytosol)
   Genes: 742766.3.2106.peg or 742766.3.2431.peg or 742766.3.263.peg or 742766.3.2867.peg